Glutamine biosynthesis in Zunongwangia profunda SM-A87

Genome GCF_000023465.1 (Bacteroidota); 6 of 6 orthologous groups present.

- GdhA, Glutamate dehydrogenase (COG0334; EC 1.4.1.2;EC 1.4.1.4): ZPR_RS00785 (WP_013069674.1, 447 aa), ZPR_RS04110 (WP_013070357.1, 367 aa), ZPR_RS10480 (WP_013071636.1, 425 aa), ZPR_RS18635 (WP_013073323.1, 408 aa)
- GlnA, Glutamine synthetase (COG0174; EC 6.3.1.2): ZPR_RS14975 (WP_013072569.1, 336 aa)
- GltB1, Glutamate synthase domain 1 (COG0067; EC 1.4.1.13): ZPR_RS18650 (WP_013073326.1, 1507 aa)
- GltB2, Glutamate synthase domain 2 (COG0069; EC 1.4.1.13): ZPR_RS06725 (WP_013070896.1, 499 aa), ZPR_RS09900 (WP_013071514.1, 509 aa), ZPR_RS18650 (WP_013073326.1, 1507 aa), ZPR_RS20100 (WP_028376592.1, 508 aa)
- GltB3, Glutamate synthase domain 3 (COG0070; EC 1.4.1.13): ZPR_RS18650 (WP_013073326.1, 1507 aa)
- GltD, NADPH-dependent glutamate synthase small chain (COG0493; EC 1.4.1.13): ZPR_RS18655 (WP_013073327.1, 487 aa)
